Organism: Sulfuriferula nivalis. Proteins placed by automatic annotation (unreviewed entries).

Member: cysteine desulfurase (EC 2.8.1.7). Genes: iscS_1 (SFSGTM_04530, A0A809RDM7), iscS_2 (SFSGTM_13340, A0A809RG54)
  (sulfur carrier)-H + L-cysteine = (sulfur carrier)-SH + L-alanine [RHEA:43892]

Pathway: iron-sulfur cluster biosynthesis (cofactor biosynthesis) in Sulfuriferula nivalis.
